A KEGG organism pathway
Organism: Oceanobacillus jeddahense (Prokaryotes > Bacteria > Bacilli > Oceanobacillus)
Derived from the reference map by orthology, which does not show that the pathway is active here.
Only part of this genome's gene assignments is listed here.

Reactions:
D-Ribose 5-phosphate + D-Glyceraldehyde 3-phosphate + L-Glutamine => Pyridoxal phosphate. D-Ribose 5-phosphate + D-Glyceraldehyde 3-phosphate + L-Glutamine <=> Pyridoxal phosphate + L-Glutamate + 3 H2O + Orthophosphate (R10089, EC 4.3.3.6). Catalysed by pyridoxal 5'-phosphate synthase pdxS subunit: pdxS (NP439_19845); pyridoxal 5'-phosphate synthase pdxT subunit: pdxT (NP439_19840).
O-Phospho-4-hydroxy-L-threonine => 4-Hydroxy-L-threonine. O-Phospho-4-hydroxy-L-threonine + H2O <=> 4-Hydroxy-L-threonine + Orthophosphate (R05086, EC 4.2.3.1). Catalysed by threonine synthase: thrC (NP439_04695).
Pyridoxal => Pyridoxal phosphate. ATP + Pyridoxal <=> ADP + Pyridoxal phosphate (R00174, EC 2.7.1.35). Catalysed by pyridoxine kinase: pdxK (NP439_10715).
Pyridoxine => Pyridoxine phosphate. ATP + Pyridoxine <=> ADP + Pyridoxine phosphate (R01909, EC 2.7.1.35). Catalysed by pyridoxine kinase: pdxK.
Pyridoxamine => Pyridoxamine phosphate. ATP + Pyridoxamine <=> ADP + Pyridoxamine phosphate (R02493, EC 2.7.1.35). Catalysed by pyridoxine kinase: pdxK.

Name of this pathway: Vitamin B6 metabolism - Oceanobacillus jeddahense
KEGG pathway ojd00750
Class: Metabolism > Metabolism of cofactors and vitamins

Modules complete in this genome:
Pyridoxal phosphate biosynthesis, R5P + glyceraldehyde-3P + glutamine => pyridoxal-P (M00916)
